A KEGG organism pathway
Organism: Rothia amarae (Prokaryotes > Bacteria > Actinomycetota > Rothia)
Derived from the reference map by orthology, which does not show that the pathway is active here.
Only part of this genome's gene assignments is listed here.

Reactions:
- L-Tyrosine <=> 3-(4-Hydroxyphenyl)pyruvate. L-Tyrosine + 2-Oxoglutarate <=> 3-(4-Hydroxyphenyl)pyruvate + L-Glutamate (R00734, EC 2.6.1.1). Catalysed by aspartate aminotransferase: IDM48_02905.
- 2-Hydroxy-5-carboxymethylmuconate semialdehyde <=> 5-Carboxymethyl-2-hydroxymuconate. 2-Hydroxy-5-carboxymethylmuconate semialdehyde + NAD+ + H2O <=> 5-Carboxymethyl-2-hydroxymuconate + NADH + H+ (R04418, EC 1.2.1.60). Catalysed by 5-carboxymethyl-2-hydroxymuconic-semialdehyde dehydrogenase: hpaE (IDM48_07770).
- 2-Hydroxyhepta-2,4-dienedioate => 2,4-Dihydroxyhept-2-enedioate. 2-Hydroxyhepta-2,4-dienedioate + H2O <=> 2,4-Dihydroxyhept-2-enedioate (R06897, EC 4.2.1.-). Catalysed by 2-oxo-hept-3-ene-1,7-dioate hydratase: hpaH (IDM48_07760).
- 2,4-Dihydroxyhept-2-enedioate => Succinate semialdehyde. Succinate semialdehyde + Pyruvate <=> 2,4-Dihydroxyhept-2-enedioate (R01647, EC 4.1.2.52). Catalysed by 4-hydroxy-2-oxoheptanedioate aldolase: IDM48_07755.
- Succinate semialdehyde => Succinate. Succinate semialdehyde + NAD+ + H2O <=> Succinate + NADH + H+ (R00713, EC 1.2.1.16). Catalysed by succinate-semialdehyde dehydrogenase / glutarate-semialdehyde dehydrogenase: IDM48_00600, IDM48_01260, IDM48_10160.
- Succinate semialdehyde => Succinate. Succinate semialdehyde + NADP+ + H2O <=> Succinate + NADPH + H+ (R00714, EC 1.2.1.16, 1.2.1.79). Catalysed by succinate-semialdehyde dehydrogenase / glutarate-semialdehyde dehydrogenase: IDM48_00600, IDM48_01260, IDM48_10160.
- 2-Oxohept-3-enedioate => 2,4-Dihydroxyhept-2-enedioate. 2-Oxohept-3-enedioate + H2O <=> 2,4-Dihydroxyhept-2-enedioate (R04132, EC 4.2.1.-). Catalysed by 2-oxo-hept-3-ene-1,7-dioate hydratase: hpaH.

This pathway is Tyrosine metabolism - Rothia amarae.
KEGG pathway rama00350
Class: Metabolism > Amino acid metabolism
